AGORA2 Bacillus thuringiensis ERR2230164: Urea cycle
Organism: Bacillus thuringiensis ERR2230164
7 reactions and 9 genes.

reaction | equation | compartment | EC | gene rule | PMID
ACGS: N-acetylglutamate synthase | Acetyl-CoA + L-glutamate => N-acetyl-L-glutamate(2-) + Coenzyme A + proton | cytosol | 2.3.1.1 | ERR2230164.contigs.RAST.CDS.6192 | -
ACODAr: Acetylornithine deacetylase, reversible | N(2)-acetyl-L-ornithine + Water <=> Acetate + Ornithine | cytosol | 3.5.1.14, 3.5.1.16 | ERR2230164.contigs.RAST.CDS.4443 or ERR2230164.contigs.RAST.CDS.6247 | -
OCBT: ornithine carbamoyltransferase | Carbamoyl phosphate + Ornithine <=> L-citrulline + proton + hydrogenphosphate | cytosol | 2.1.3.3 | ERR2230164.contigs.RAST.CDS.2592 or ERR2230164.contigs.RAST.CDS.6189 or ERR2230164.contigs.RAST.CDS.3075 | -
AGPR: N-acetyl-g-glutamyl-phosphate reductase | 2-acetamido-5-oxopentanoate + Nicotinamide adenine dinucleotide phosphate + hydrogenphosphate <=> N-acetyl-L-gamma-glutamyl phosphate(3-) + proton + Nicotinamide adenine dinucleotide phosphate - reduced | cytosol | 1.2.1.38 | ERR2230164.contigs.RAST.CDS.6193 | -
ARGN: Arginase | L-arginine + Water => Ornithine + Urea | cytosol | 3.5.3.1 | ERR2230164.contigs.RAST.CDS.634 | -
G5SADs: L-Glutamate 5-Semialdehyde Dehydratase (Spontaneous) | L-Glutamate 5-semialdehyde => 1-Pyrroline-5-carboxylate + Water + proton | cytosol | - | - | -
SPMS: Spermidine Synthase | S-Adenosylmethioninamine + Putrescine => 5-Methylthioadenosine + proton + Spermidine | cytosol | 2.5.1.16 | ERR2230164.contigs.RAST.CDS.3179 | -